One subsystem of AGORA2 Bacteroides nordii ERR2221135, a genome-scale metabolic model of Bacteroides nordii ERR2221135, version 2.01: 18 reactions and 5 genes.

reaction | equation | compartment | EC | gene rule | PMID
Chorismate pyruvate lyase | chorismate -> 4-hydroxybenzoate + Pyruvate | cytosol | 4.1.3.40 | - | -
Hydroxybenzoate octaprenyltransferase | 4-hydroxybenzoate + all-trans-Octaprenyl diphosphate -> 3-Octaprenyl-4-hydroxybenzoate + Diphosphate | cytosol | 2.5.1.39 | - | -
Octaprenyl-hydroxybenzoate decarboxylase | 3-Octaprenyl-4-hydroxybenzoate + proton -> 2-Octaprenylphenol + Carbon dioxide | cytosol | 4.1.1.- | - | -
2-Octaprenylphenol hydroxylase (anaerobic) | 2-Octaprenylphenol + 2 ATP + 3 Water + Nicotinamide adenine dinucleotide -> 2-Octaprenyl-6-hydroxyphenol + 2 ADP + 3 proton + Nicotinamide adenine dinucleotide - reduced + 2 hydrogenphosphate | cytosol | - | - | -
2-octaprenyl-6-hydroxyphenol methylase | 2-Octaprenyl-6-hydroxyphenol + S-Adenosyl-L-methionine -> 2-Octaprenyl-6-methoxyphenol + S-Adenosyl-L-homocysteine + proton | cytosol | 2.1.1.222, 2.1.1.64 | - | -
2-octaprenyl-6-methoxyphenol hydroxylase (anaerobic) | 2-Octaprenyl-6-methoxyphenol + 2 ATP + 3 Water + Nicotinamide adenine dinucleotide -> 2-Octaprenyl-6-methoxy-1,4-benzoquinol + 2 ADP + 3 proton + Nicotinamide adenine dinucleotide - reduced + 2 hydrogenphosphate | cytosol | 1.14.13.- | - | -
2-Octaprenyl-6-methoxy-benzoquinol methylase | 2-Octaprenyl-6-methoxy-1,4-benzoquinol + S-Adenosyl-L-methionine -> 2-Octaprenyl-3-methyl-6-methoxy- 1,4-benzoquinol + S-Adenosyl-L-homocysteine + proton | cytosol | 2.1.1.201 | - | -
2-Octaprenyl-3-methyl-6-methoxy-1,4-benzoquinol hydroxylase (anaerobic) | 2-Octaprenyl-3-methyl-6-methoxy- 1,4-benzoquinol + 2 ATP + 3 Water + Nicotinamide adenine dinucleotide -> 2-Octaprenyl-3-methyl-5-hydroxy-6-methoxy-1,4-benzoquinol + 2 ADP + 3 proton + Nicotinamide adenine dinucleotide - reduced + 2 hydrogenphosphate | cytosol | 1.14.13.- | - | -
3-Dimethylubiquinonol 3-methyltransferase | 2-Octaprenyl-3-methyl-5-hydroxy-6-methoxy-1,4-benzoquinol + S-Adenosyl-L-methionine -> S-Adenosyl-L-homocysteine + proton + Ubiquinol-8 | cytosol | 2.1.1.64 | - | -
isochorismate synthase | chorismate <-> Isochorismate | cytosol | 5.4.99.6 | ERR2221135.contigs.RAST.CDS.1955 or ERR2221135.contigs.RAST.CDS.1955 | -
2-succinyl-5-enolpyruvyl-6-hydroxy-3-cyclohexene-1-carboxylic-acid synthase | 2-Oxoglutarate + proton + Isochorismate -> 2-Succinyl-5-enolpyruvyl-6-hydroxy-3-cyclohexene-1-carboxylate + Carbon dioxide | cytosol | 2.2.1.9 | ERR2221135.contigs.RAST.CDS.1956 | -
2-succinyl-6-hydroxy-2,4-cyclohexadiene-1-carboxylate synthase | 2-Succinyl-5-enolpyruvyl-6-hydroxy-3-cyclohexene-1-carboxylate -> 2-Succinyl-6-hydroxy-2,4-cyclohexadiene-1-carboxylate + Pyruvate | cytosol | 4.2.99.20 | - | -
O-succinylbenzoate-CoA synthase | 2-Succinyl-6-hydroxy-2,4-cyclohexadiene-1-carboxylate -> Water + o-Succinylbenzoate | cytosol | 4.2.1.- | ERR2221135.contigs.RAST.CDS.1958 | -
o-succinylbenzoate-CoA ligase | ATP + Coenzyme A + o-Succinylbenzoate -> AMP + Diphosphate + O-Succinylbenzoyl-CoA | cytosol | 6.2.1.26 | ERR2221135.contigs.RAST.CDS.1959 | -
1,4-dihydroxy-2-naphthoyl-CoA synthase | proton + O-Succinylbenzoyl-CoA -> 1,4-Dihydroxy-2-naphthoyl-CoA + Water | cytosol | - | ERR2221135.contigs.RAST.CDS.1957 | -
naphthoate synthase | O-Succinylbenzoyl-CoA -> Coenzyme A + 1,4-Dihydroxy-2-naphthoate | cytosol | 4.1.3.36 | ERR2221135.contigs.RAST.CDS.1957 | -
1,4-dihydroxy-2-naphthoate octaprenyltransferase | 1,4-Dihydroxy-2-naphthoate + proton + all-trans-Octaprenyl diphosphate -> 2-Demethylmenaquinol 8 + Carbon dioxide + Diphosphate | cytosol | 2.5.1.74 | - | -
S-adenosylmethione:2-demthylmenaquinole methyltransferase (menaquinone 8) | 2-Demethylmenaquinol 8 + S-Adenosyl-L-methionine -> S-Adenosyl-L-homocysteine + proton + Menaquinol 8 | cytosol | 2.1.1.163 | - | -

Genes: ERR2221135.contigs.RAST.CDS.1957, ERR2221135.contigs.RAST.CDS.1955, ERR2221135.contigs.RAST.CDS.1956, ERR2221135.contigs.RAST.CDS.1959, ERR2221135.contigs.RAST.CDS.1958

Subsystem: Ubiquinone and other terpenoid-quinone biosynthesis